# Flt3
Organism: Mus musculus (translated from human by orthology)
Evidence: text mining, prediction, high-throughput screens or automatic expansion of pathway diagrams; not curated as such by hand
Identifier: Q3UEW6

Text-mined or predicted regulation:
Csf1r (Macrophage colony-stimulating factor 1 receptor) acts on Flt3 [NetworKIN; PMID 17570479]
Kit (Mast/stem cell growth factor receptor Kit) acts on Flt3 [NetworKIN; PMID 17570479]
Lck (Proto-oncogene tyrosine-protein kinase LCK) acts on Flt3 [NetworKIN; PMID 17570479]
Spi1 (Transcription factor PU.1) induces transcription of Flt3 [ARACNe-GTEx, ExTRI, GEREDB, PAZAR, DoRothEA confidence D; PMID 15032574, 16271760, 20510866, 20510871]
Ikzf1 induces transcription of Flt3 [GEREDB; PMID 15032574]
Kat6b induces transcription of Flt3 [ExTRI; PMID 22514634]
Myb induces transcription of Flt3 [ExTRI; PMID 23340802]
Ncor1 induces transcription of Flt3 [ExTRI; PMID 22514634]
Pax5 (Paired box protein Pax-5) induces transcription of Flt3 [ExTRI; PMID 16618805]
Runx1 represses transcription of Flt3 [GEREDB; PMID 17485549]
Transcription factors without a cited paper, each regulates transcription of Flt3: Ctcf, Esr1, Hnf4a, Stat1, Tal1, Tfap2c [PAZAR, DoRothEA confidence D]; Egr1 [RegNetwork, TRED, DoRothEA confidence D]; Foxa1 [HOCOMOCO, PAZAR, DoRothEA confidence C]; Foxp1 [JASPAR, PAZAR, DoRothEA confidence C]; Pcgf2 [ReMap, DoRothEA confidence D]